L-cysteine biosynthesis in Microbispora catharanthi

Class: Amino-acid biosynthesis. Proteins placed by automatic annotation (unreviewed entries).

Sub-pathway: L-cysteine from L-homocysteine and L-serine
Step 1 of 2: cystathionine beta-synthase (EC 4.2.1.22). Genes: FH610_025355 (A0A5N6BP50)
  L-homocysteine + L-serine = L,L-cystathionine + H2O [RHEA:10112]
